Pathway: Various types of N-glycan biosynthesis - Ochotona princeps (American pika)
KEGG pathway opi00513
Organism: Ochotona princeps (American pika) (Eukaryotes > Animals > Mammals > Lagomorpha)
Projected from a reference pathway through KEGG orthologs, so not all of it need apply to this organism.
Class: Metabolism > Glycan biosynthesis and metabolism

## Reactions
  (Glc)3 (GlcNAc)2 (Man)9 (PP-Dol)1 + Protein asparagine => Dolichyl diphosphate + (Glc)3 (GlcNAc)2 (Man)9 (Asn)1. Protein asparagine + G00008 <=> Dolichyl diphosphate + G00009 (R05976, EC 2.4.99.18). Catalysed by dolichyl-diphosphooligosaccharide---protein glycosyltransferase subunit 4: 101525169, OST4 (101535098); dolichyl-diphosphooligosaccharide---protein glycosyltransferase: STT3A (101533549), STT3B (101534723); dolichyl-diphosphooligosaccharide---protein glycosyltransferase subunit 1 (ribophorin I): RPN1 (101519424); dolichyl-diphosphooligosaccharide---protein glycosyltransferase subunit 2 (ribophorin II): RPN2 (101516424); dolichyl-diphosphooligosaccharide---protein glycosyltransferase subunit DAD1/OST2: DAD1 (101536493); dolichyl-diphosphooligosaccharide---protein glycosyltransferase subunit DDOST/WBP1: DDOST (101535387); dolichyl-diphosphooligosaccharide---protein glycosyltransferase subunit MAGT1/TUSC3: 101519381, MAGT1 (101533436), TUSC3 (101536297); oligosaccharyltransferase complex subunit OSTC: OSTC (101524902); transmembrane protein 258: 101517552, TMEM258 (101519980); dolichyl-diphosphooligosaccharide--protein glycosyltransferase subunit KCP2: KRTCAP2 (101531194).
  (GlcNAc)2 (Man)9 (Asn)1 => (GlcNAc)2 (Man)8 (Asn)1. H2O + G00011 <=> D-Mannose + G10694 (R06722, EC 3.2.1.209). Catalysed by endoplasmic reticulum Man9GlcNAc2 1,2-alpha-mannosidase: MAN1B1 (101527587).
  (GlcNAc)2 (Man)8 (Asn)1 => (GlcNAc)2 (Man)5 (Asn)1. G10694 + 3 H2O <=> G00012 + 3 D-Mannose (R12479, EC 3.2.1.113). Catalysed by mannosyl-oligosaccharide alpha-1,2-mannosidase: MAN1A2 (101522539), MAN1A1 (101531138), MAN1C1 (101533761).
  (GlcNAc)2 (Man)5 (Asn)1 => (GlcNAc)3 (Man)5 (Asn)1. UDP-N-acetyl-D-glucosamine + G00012 <=> UDP + G00013 (R05983, EC 2.4.1.101). Catalysed by alpha-1,3-mannosyl-glycoprotein beta-1,2-N-acetylglucosaminyltransferase: MGAT1 (101523848).
  (GlcNAc)3 (Man)5 (Asn)1 => (GlcNAc)3 (Man)3 (Asn)1. G00013 + 2 H2O <=> G00014 + 2 alpha-D-Mannose (R05984, EC 3.2.1.114). Catalysed by alpha-mannosidase II: MAN2A2 (101522683), MAN2A1 (101535285).
  (GlcNAc)3 (Man)3 (Asn)1 => (GlcNAc)4 (Man)3 (Asn)1. UDP-N-acetyl-D-glucosamine + G00014 <=> UDP + G00015 (R05985, EC 2.4.1.143). Catalysed by alpha-1,6-mannosyl-glycoprotein beta-1,2-N-acetylglucosaminyltransferase: MGAT2 (101524004).
  (GlcNAc)4 (Man)3 (Asn)1 => Core fucose. GDP-L-fucose + G00015 <=> GDP + Core fucose (R05988, EC 2.4.1.68). Catalysed by glycoprotein 6-alpha-L-fucosyltransferase: FUT8 (101524474).
  Core fucose => (Gal)2 (GlcNAc)4 (LFuc)1 (Man)3 (Asn)1. 2 UDP-D-galactose + Core fucose <=> 2 UDP + G00017 (R05989, EC 2.4.1.38). Catalysed by beta-1,4-galactosyltransferase 1: B4GALT1 (101522535); beta-1,4-galactosyltransferase 2: B4GALT2 (101526990); beta-1,4-galactosyltransferase 3: B4GALT3 (101536598).
  (GlcNAc)3 (Man)3 (Asn)1 => (GlcNAc)3 (LFuc)1 (Man)3 (Asn)1. GDP-L-fucose + G00014 <=> GDP + G10770 (R09319, EC 2.4.1.68). Catalysed by glycoprotein 6-alpha-L-fucosyltransferase: FUT8.
  (Gal)1 (GlcNAc)3 (LFuc)1 (Man)3 (Asn)1 => (Gal)1 (GlcNAc)2 (LFuc)1 (Man)3 (Asn)1. G13057 + H2O <=> N-Acetyl-D-glucosamine + G13058 (R09323, EC 3.2.1.52). Catalysed by hexosaminidase: HEXD (101527742).
  UDP-N-acetyl-D-glucosamine + N-Acetyl-D-glucosaminyldiphosphodolichol <=> UDP + N,N'-Chitobiosyldiphosphodolichol (R05970, EC 2.4.1.141). Catalysed by beta-1,4-N-acetylglucosaminyltransferase: 101518798, ALG13 (101532876); beta-1,4-N-acetylglucosaminyltransferase: ALG14 (101517306).
  GDP-D-mannose + N,N'-Chitobiosyldiphosphodolichol <=> GDP + G00003 (R05972, EC 2.4.1.142). Catalysed by beta-1,4-mannosyltransferase: ALG1 (101523686).
  GDP-D-mannose + G00003 <=> GDP + G00004 (R05973, EC 2.4.1.132). Catalysed by alpha-1,3/alpha-1,6-mannosyltransferase: ALG2 (101532676).
  UDP-N-acetyl-D-glucosamine + G00015 <=> UDP + G00020 (R05987, EC 2.4.1.145). Catalysed by alpha-1,3-mannosylglycoprotein beta-1,4-N-acetylglucosaminyltransferase A/B: MGAT4D (101516512), MGAT4A (101522661), MGAT4B (101524141).
  G00005 + GDP-D-mannose <=> G10526 + GDP (R06127, EC 2.4.1.131). Catalysed by alpha-1,2-mannosyltransferase: ALG11 (101527522).
  G10526 + GDP-D-mannose <=> G00006 + GDP (R06128, EC 2.4.1.131). Catalysed by alpha-1,2-mannosyltransferase: ALG11.
  GDP-D-mannose + G00004 <=> GDP + G00005 (R06238, EC 2.4.1.257). Catalysed by alpha-1,3/alpha-1,6-mannosyltransferase: ALG2.
  Dolichyl phosphate D-mannose + G00006 <=> Dolichyl phosphate + G10595 (R06258, EC 2.4.1.258). Catalysed by alpha-1,3-mannosyltransferase: ALG3 (101527523).
  Dolichyl phosphate D-mannose + G10596 <=> Dolichyl phosphate + G10597 (R06260, EC 2.4.1.260). Catalysed by alpha-1,6-mannosyltransferase: ALG12 (101529961).
  Dolichyl phosphate D-mannose + G10597 <=> Dolichyl phosphate + G00007 (R06261, EC 2.4.1.261). Catalysed by alpha-1,2-mannosyltransferase: ALG9 (101536087).

## Interactions and regulation (reference wiring, genes placed by orthology)
  Key: -> activation, -| inhibition, => induced expression, =| repressed expression, --- binding, -+- dissociation, ..> indirect effect, -/- lost interaction, ... state change.
  MAN1B1 is linked to MAN1A2/MAN1A1/MAN1C1 (relation type not given)
  MAN1A2/MAN1A1/MAN1C1 is linked to MGAT1 (relation type not given)
  MGAT1 is linked to MAN2A2/MAN2A1 (relation type not given)
  MAN2A2/MAN2A1 is linked to MGAT2 (relation type not given)

## Other genes on the map
  ST3GAL3 (101528420): CMP-N-acetylneuraminate-beta-1,4-galactoside alpha-2,3-sialyltransferase isoform X1 [K00781; EC 2.4.3.6]
  B4GALNT3 (101534838): beta-1,4-N-acetylgalactosaminyltransferase 3 [K09656; EC 2.4.1.244]
  B4GALNT4 (101516966): N-acetyl-beta-glucosaminyl-glycoprotein 4-beta-N-acetylgalactosaminyltransferase 1 [K09657; EC 2.4.1.244]
  CHST8 (101524905): carbohydrate 4-sulfotransferase 8 [K09672; EC 2.8.2.-]
  CHST9 (101524071): carbohydrate 4-sulfotransferase 9 [K09673; EC 2.8.2.-]
  HEXB (101530936): beta-hexosaminidase subunit beta [K12373; EC 3.2.1.52]
  HEXA (101533846): beta-hexosaminidase subunit alpha [K12373; EC 3.2.1.52]
  MGAT4C (101532607): alpha-1,3-mannosyl-glycoprotein 4-beta-N-acetylglucosaminyltransferase C [K13748; EC 2.4.1.201, 2.4.1.145]

## Modules complete in this genome
  N-glycosylation by oligosaccharyltransferase (M00072)
